Organism: Quercus lobata
Source: ValleyoakCyc enzyme list, placed on PMN pathways by enzyme name (computationally predicted pathway/genome database)

Reactions in order:
1. benzyl alcohol + acetyl-CoA => benzyl acetate + coenzyme A (EC 2.3.1.224)
   enzyme: acetyl-coenzyme A:acetyl alcohol acetyltransferase, encoded by QL10P004627
2. benzyl alcohol + benzoyl-CoA => benzyl benzoate + coenzyme A (EC 2.3.1.196)
   enzyme: benzoyl-CoA:benzyl alcohol benzoyltransferase, encoded by QL09P005782, QL09P005806, QL09P005835, QL09P005864, QL09P005874, QL09P005880, QL09P005889, QL09P019972, QL09P019980, QL09P020003, QL09P020032, QL09P020039, QL09P020065, QL09P020080, QL09P020261, QL12P002953, QL12P002977, QL12P002988, QL12P003261, QL12P003279
3. S-adenosyl-L-methionine + salicylate => methylsalicylate + S-adenosyl-L-homocysteine (EC 2.1.1.274)
   enzyme: salicylate 1-O-methyltransferase, encoded by QL04P049272, QL04P049331, QL04P049338, QL05P034831, QL06P035461, QL06P035486, QL06P035528, QL06P035586, QL06P047163, QL07P014041, QL07P014044, QL11P012484, QL11P012695, QL11P028678, QL11P044302
4. S-adenosyl-L-methionine + benzoate => methyl benzoate + S-adenosyl-L-homocysteine (EC 2.1.1.273)
   enzyme: S-adenosyl-L-methionine:benzoic acid carboxymethyltransferase, encoded by QL05P034831, QL07P014041, QL11P028678, QL11P044302

Genes (36): QL10P004627, QL09P005782, QL09P005806, QL09P005835, QL09P005864, QL09P005874, QL09P005880, QL09P005889, QL09P019972, QL09P019980, QL09P020003, QL09P020032, QL09P020039, QL09P020065, QL09P020080, QL09P020261, QL12P002953, QL12P002977, QL12P002988, QL12P003261, QL12P003279, QL04P049272, QL04P049331, QL04P049338, QL05P034831, QL06P035461, QL06P035486, QL06P035528, QL06P035586, QL06P047163, QL07P014041, QL07P014044, QL11P012484, QL11P012695, QL11P028678, QL11P044302

The pathway described above is: volatile benzenoid biosynthesis I (ester formation)

Identifier: PWY-4203
Pathway class: Volatile Benzenoid Biosynthesis
Evidence in the reference record: author statement, experimental
References: PMID 15326281, 12732318, 9489012, 14617060, 12226525

Summary (from the reference record of this pathway):
General information: A broad variety of volatile ester compounds have been found to constitute components of complex cocktails in numerous plants emitted to serve in both reproductive and vegetative processes. More than 1.000 low-molecular-weight organic compounds have been identified to date [PMID 15326281], most of them components of floral scents. The flower volatiles function as pollinator attractants but may also be involved in defense mechanism, such as airborne signals to attract natural predators of herbivores [PMID 12732318], to directly repel herbivores or to activate defense-related genes in neighboring plants or healthy tissue in infected plants. Methylbenzoate, methylsalicylate, benzylbenzoate and benzylacetate are found and investigated in floral scents of Clarkia breweri and Arabidopsis thaliana. Together with cinnamoic esters, terpenoids, fatty acid derivatives, C5-branched compounds, and various nitrogen and sulfur containing compounds [PMID 15326281] benzenoid esters form the core of physiologically active volatiles in plants. Certain volatiles such as methylsalicylate and methyl jasmonate (jasmonic acid biosynthesis) are also thought to be involved in cell-to-cell signaling. Special information: The acetyl CoA:acetyl alcohol acetyltransferase (BEAT) catalyzes the formation of benzylacetate in Clarkia breweri which represents 20 to 40% of the total scent output of this plant. Two other major volatiles benzylbenzoate and methylsalicylate account for 5% each of the scent [PMID 9489012]. In Arabidopsis thaliana the emission of methylsalicylate and methylbenzoate has been observed as a response to biotic and abiotic stress. The enzyme(s) catalyzing those reactions SAMT (salicylic acid methyltransferase) and BAMT (benzoic acid methyltransferase) - together with the THeobromine synthase termed as SABATH family - represent a structural related group with no significant sequence similarity to other methyltransferases. The Arabidopsis thaliana gene AtBSMT1 and its ortholog in Arabidopsis lyrata (AlBSMT1) can use both substrates (salicylic acid, benzoic acid) but express different substrate affinities [PMID 14617060]. Benzoyl-coenzyme A (CoA):benzyl alcohol benzoyl transferase (BEBT) identified from Clarkia breweri catalyzes the formation of benzylbenzoate (a major volatile) with a broader substrate specificity towards other alcohols and acetyl CoAs. Interestingly, the most similar protein to BEBT found in Arabidopsis does not accept benzoyl CoA but catalyzes the formation of cis-3-hexen-1-yl acetate, another green-leaf volatile using acetyl CoA as substrate [PMID 12226525].
